AGORA2 Mycobacterium abscessus subsp bolletii BD: Nucleotide salvage pathway
Organism: Mycobacterium abscessus subsp bolletii BD
4 reactions and 4 genes.
Reactions are grouped by the subsystem they have in other AGORA2 strains.

1. Adenine Phosphoribosyltransferase (ADPT), EC 2.4.2.7, 2.4.2.8
   Adenine + 5-Phospho-alpha-D-ribose 1-diphosphate → AMP + Diphosphate  (cytoplasm)
   Genes: Mycobacterium_abscessus_subsp_bolletii_BD__.RAST.CDS.2767

2. Guanine Phosphoribosyltransferase (GUAPRT), EC 2.4.2.22, 2.4.2.7, 2.4.2.8
   Guanine + 5-Phospho-alpha-D-ribose 1-diphosphate → GMP + Diphosphate  (cytoplasm)
   Genes: Mycobacterium_abscessus_subsp_bolletii_BD__.RAST.CDS.471

3. Hypoxanthine Phosphoribosyltransferase (Hypoxanthine) (HXPRT), EC 2.4.2.8
   Hypoxanthine + 5-Phospho-alpha-D-ribose 1-diphosphate → IMP + Diphosphate  (cytoplasm)
   Genes: Mycobacterium_abscessus_subsp_bolletii_BD__.RAST.CDS.471

4. uracil phosphoribosyltransferase (UPPRT), EC 2.4.2.9
   5-Phospho-alpha-D-ribose 1-diphosphate + uracil → Diphosphate + UMP  (cytoplasm)
   Genes: Mycobacterium_abscessus_subsp_bolletii_BD__.RAST.CDS.2719 and (Mycobacterium_abscessus_subsp_bolletii_BD__.RAST.CDS.3713 or Mycobacterium_abscessus_subsp_bolletii_BD__.RAST.CDS.2719)